Carbohydrate-active enzymes of one genome, by CAZy family (locus or protein name [GenBank protein]).
Glycoside Hydrolases (GH) in 12 proteins; GlycosylTransferases (GT) in 21 proteins; Polysaccharide Lyases (PL) in 2 proteins; Carbohydrate Esterases (CE) in 1 proteins; Carbohydrate-Binding Modules (CBM) in 6 proteins

GH1 (2): SAST40_02166 (LacG) [AMV78099.1]; SAST40_00215 (BglA) [AMV76304.1]
GH13 (2): SAST40_03936 (MalA) [AMV77483.1]; SAST40_00431 [AMV76503.1]
GH32 (1): SAST40_01984 (ScrB) [AMV77945.1]
GH73 (4): SAST40_03463 [AMV77750.1]; SAST40_03281 (AtL) [AMV77012.1]; SAST40_02669 [AMV78560.1]; SAST40_02281 (LytA) [AMV78212.1]
GH170 (1): SAST40_00130 [AMV76233.1]
GHnc (2): SAST40_02061 (SceD) [AMV78003.1]; SAST40_02583 (IsaA) [AMV78484.1]
GT2 (5): SAST40_00696 [AMV76754.1]; SAST40_00206 [AMV76296.1]; SAST40_04072 (IcaA) [AMV78582.1]; SAST40_04193 (TagX) [AMV76689.1]; SAST40_03621 (CrtQ) [AMV78478.1]
GT4 (7): SAST40_00533 [AMV76596.1]; SAST40_02674 [AMV78564.1]; SAST40_03803 [AMV76595.1]; SAST40_00983 [AMV76994.1]; SAST40_00067 [AMV76172.1]; SAST40_03391 [AMV77436.1]; SAST40_03086 [AMV76202.1]
GT8 (1): SAST40_04069 [AMV78563.1]
GT26 (1): SAST40_00618 (TagA) [AMV76685.1]
GT28 (2): SAST40_00963 (UgtP) [AMV76974.1]; SAST40_01415 (MurG) [AMV77395.1]
GT51 (3): SAST40_04249 (MgT) [AMV77852.1]; SAST40_01451 (Pbp2) [AMV77428.1]; SAST40_01740 [AMV77702.1]
GT119 (2): SAST40_03874 [AMV77073.1]; SAST40_02049 [AMV77990.1]
PL8 (2): SAST40_03012 (HysA) [AMV78113.1]; SAST40_04426 (HysA) [AMV77782.1]
CE9 (1): SAST40_00693 [AMV76751.1]
CBM50 (4): SAST40_03740 [AMV76154.1]; SAST40_01211 (LytN) [AMV77211.1]; SAST40_03238 [AMV76807.1]; SAST40_03395 [AMV77459.1]
CBM50+CBM50 (1): SAST40_00652 [AMV76714.1]
CBM50+CBM50+CBM50 (1): SAST40_00418 (Sle1) [AMV76492.1]

Together, these records describe Staphylococcus aureus ST20130940.